Pathway: Ascorbate and aldarate metabolism - Achromobacter denitrificans
KEGG pathway adt00053
Organism: Achromobacter denitrificans (Prokaryotes > Bacteria > Betaproteobacteria > Achromobacter)
Genes are placed on KEGG's reference pathway by orthology. The organism may not use every step.
Class: Metabolism > Carbohydrate metabolism

## Reactions
* UDP-glucose => UDP-glucuronate. UDP-glucose + H2O + 2 NAD+ <=> UDP-glucuronate + 2 NADH + 2 H+ (R00286, EC 1.1.1.22). Catalysed by UDPglucose 6-dehydrogenase: APT56_01470.
* L-Gulonate <=> L-Gulono-1,4-lactone. L-Gulono-1,4-lactone + H2O <=> L-Gulonate (R02933, EC 3.1.1.17). Catalysed by gluconolactonase: APT56_18650.
* D-Glucuronolactone <=> D-Glucarate. D-Glucuronolactone + NAD+ + 2 H2O <=> D-Glucarate + NADH + H+ (R02957, EC 1.2.1.3). Catalysed by aldehyde dehydrogenase (NAD+): APT56_11500.
* 5-Dehydro-4-deoxy-D-glucarate <=> 2,5-Dioxopentanoate. 5-Dehydro-4-deoxy-D-glucarate <=> 2,5-Dioxopentanoate + H2O + CO2 (R02279, EC 4.2.1.41). Catalysed by 5-dehydro-4-deoxyglucarate dehydratase: APT56_13505, APT56_13515.
* 2,5-Dioxopentanoate <=> 2-Oxoglutarate. 2,5-Dioxopentanoate + NADP+ + H2O <=> 2-Oxoglutarate + NADPH + H+ (R00264, EC 1.2.1.26, 1.2.1.3). Catalysed by aldehyde dehydrogenase (NAD+): APT56_11500; 2,5-dioxopentanoate dehydrogenase: APT56_13510.
* 5-Dehydro-4-deoxy-D-glucarate <=> 2-Hydroxy-3-oxopropanoate + Pyruvate. 5-Dehydro-4-deoxy-D-glucarate <=> Pyruvate + 2-Hydroxy-3-oxopropanoate (R02754, EC 4.1.2.20). Catalysed by 2-dehydro-3-deoxyglucarate aldolase: APT56_18310.
* 2-Hydroxy-3-oxopropanoate + Pyruvate <=> 2-Dehydro-3-deoxy-D-glucarate (R03277, EC 4.1.2.20). Catalysed by 2-dehydro-3-deoxyglucarate aldolase: APT56_18310.
* L-Lyxonate => 2-Dehydro-3-deoxy-L-arabinonate. L-Lyxonate <=> 2-Dehydro-3-deoxy-L-arabinonate + H2O (R12761, EC 4.2.1.176). Catalysed by L-lyxonate dehydratase: APT56_21020.
* 2-Dehydro-3-deoxy-L-arabinonate <=> 2,5-Dioxopentanoate. 2-Dehydro-3-deoxy-L-arabinonate <=> 2,5-Dioxopentanoate + H2O (R02278, EC 4.2.1.43). Catalysed by 2-keto-3-deoxy-L-arabinonate dehydratase: APT56_21015.
* D-Galacturonate => D-Galactaro-1,5-lactone. D-Galacturonate + NAD+ <=> D-Galactaro-1,5-lactone + NADH + H+ (R10841, EC 1.1.1.203). Catalysed by uronate dehydrogenase: APT56_24575.
* D-Galactaro-1,5-lactone <=> D-Galactaro-1,4-lactone (R10846, EC 5.4.1.4). Catalysed by D-galactarolactone isomerase: APT56_18615.
* D-Galactarate <=> 5-Dehydro-4-deoxy-D-glucarate. D-Galactarate <=> 5-Dehydro-4-deoxy-D-glucarate + H2O (R05608, EC 4.2.1.42). Catalysed by galactarate dehydratase: garD (APT56_13520).

## Compounds on the reference map, across all species
Pyruvate; 2-Oxoglutarate; UDP-glucose; Ascorbate; GDP-mannose; myo-Inositol; UDP-glucuronate; D-Glucuronate; D-Arabinose; D-Xylulose 5-phosphate; L-Arabinose; D-Galacturonate; 2,5-Dioxopentanoate; L-Arabinonate; D-Tagaturonate; UDP-D-galacturonate; 3-Dehydro-L-gulonate; D-Arabinono-1,4-lactone; 5-Dehydro-4-deoxy-D-glucarate; 2-Dehydro-3-deoxy-L-arabinonate; L-Gulonate; D-Glucarate; D-Arabinonate; D-Galactarate; L-Gulono-1,4-lactone; Monodehydroascorbate; L-Ribulose 5-phosphate; L-Arabinono-1,4-lactone; L-Galactono-1,4-lactone; 2-Hydroxy-3-oxopropanoate; Threonate; L-Galactose; GDP-L-galactose; D-Glucuronolactone; beta-D-Glucuronoside; 3-Dehydro-L-threonate; L-xylo-Hexulonolactone; L-Xylulose 5-phosphate; 2-Dehydro-3-deoxy-D-xylonate; 2-Dehydro-3-deoxy-D-glucarate; 1-Phospho-alpha-D-galacturonate; (4R,5S)-4,5,6-Trihydroxy-2,3-dioxohexanoate; D-Glucuronate 1-phosphate; L-Xylonate; L-Lyxonate; Dehydroascorbate; Dehydro-D-arabinono-1,4-lactone; 3-Dehydro-L-gulonate 6-phosphate; L-Gulose; L-Gulose 1-phosphate; GDP-L-gulose; beta-L-Galactose 1-phosphate; L-Galactonate; L-Ascorbate 6-phosphate; D-Galactaro-1,5-lactone; D-Galactaro-1,4-lactone; L-Galactono-1,5-lactone

## Related pathways
* Citrate cycle (TCA cycle); Pentose and glucuronate interconversions; Fructose and mannose metabolism; Amino sugar and nucleotide sugar metabolism; Glyoxylate and dicarboxylate metabolism
